# Small cell lung cancer - Ovis aries (sheep)
KEGG pathway oas05222
Organism: Ovis aries (sheep) (Eukaryotes > Animals > Mammals > Artiodactyla)
Genes are placed on KEGG's reference pathway by orthology. The organism may not use every step.
Class: Human Diseases > Cancer: specific types

Lung cancer is a leading cause of cancer death among men and women in industrialized countries. Small cell lung carcinoma (SCLC) is a highly aggressive neoplasm, which accounts for approximately 25% of all lung cancer cases. Molecular mechanisms altered in SCLC include induced expression of oncogene, MYC, and loss of tumorsuppressor genes, such as p53, PTEN, RB, and FHIT. The overexpression of MYC proteins in SCLC is largely a result of gene amplification. Such overexpression leads to more rapid proliferation and loss of terminal differentiation. Mutation or deletion of p53 or PTEN can lead to more rapid proliferation and reduced apoptosis. The retinoblastoma gene RB1 encodes a nuclear phosphoprotein that helps to regulate cell-cycle progression. The fragile histidine triad gene FHIT encodes the enzyme diadenosine triphosphate hydrolase, which is thought to have an indirect role in proapoptosis and cell-cycle control.

Interactions and regulation (reference wiring, genes placed by orthology):
Retinoate/9-cis-Retinoic acid has lost its interaction with the complex of RXRA/RXRB/RXRG + RARB.
BCL2 inhibits BAX.
TP53 has lost its interaction with CDKN1A, GADD45G/GADD45A/GADD45B, BAX, BAK1, DDB2 and POLK.
101104844 [CYC] group (101104844 [CYC], 101107359 [CYC], 101110611 [CYC], 101111101 [CYC], 101113375 [CYC], 101117527 [CYC], 101118037 [CYC], 101123328 [CYC], 105602596 [CYC], 105603035 [CYC], 106990092 [CYC], 106990363 [CYC], 114108777 [CYC], 114113248 [CYC], 114115222 [CYC], 114115598 [CYC], 114115604 [CYC], 114115652 [CYC], 114117847 [CYC]) has lost its interaction with CASP9.
CASP9 has lost its interaction with CASP3.
APAF1 has lost its interaction with CASP9.
E2F1/E2F2/E2F3 dissociates from RB1.
The complex of MAX + MYC induces expression of the complex of CDK4/CDK6 + CCND1 and CKS2/CKS1B.
The complex of MAX + MYC inhibits ZBTB17.
ZBTB17 induces expression of 101107164 [CDKN2B].
101107164 [CDKN2B] inhibits the complex of CDK4/CDK6 + CCND1.
The complex of CDK4/CDK6 + CCND1 phosphorylates RB1.
CKS2/CKS1B activates SKP2.
SKP2 inhibits CDKN1B.
CDKN1B inhibits the complex of CCNE1/CCNE2 + CDK2.
The complex of CCNE1/CCNE2 + CDK2 phosphorylates RB1.
LAMC1 group (LAMC1, LAMB1, LAMA1, LAMA2, FN1, COL4A3, COL4A5, COL4A6, COL4A1, COL4A2, COL4A4, LAMA3, LAMA5, LAMA4, LAMB3, LAMB4, LAMC2, LAMC3, 101106719 [LAMB2], 106991782 [LAMB2]) activates the complex of ITGB1 + ITGA2B group (ITGA2B, ITGA2, ITGA3, ITGA6, ITGAV).
The complex of ITGB1 + ITGA2B group activates PTK2.
PTK2 activates PIK3CB group (PIK3CB, PIK3CA, PIK3CD, PIK3R2, PIK3R1, PIK3R3).
PIK3CB group is linked to AKT1/AKT3/AKT2 via Phosphatidylinositol-3,4,5-trisphosphate.
AKT1/AKT3/AKT2 activates CHUK/IKBKB/IKBKG by phosphorylation.
CHUK/IKBKB/IKBKG phosphorylates NFKBIA.
NFKBIA dissociates from NFKB1/RELA.
NFKB1/RELA induces expression of CCND1, BIRC2 group (BIRC2, BIRC3, XIAP, BIRC7), BCL2L1/101106158 [BCL2L1]/105610887 [BCL2L1], TRAF1 group (TRAF1, TRAF2, TRAF3, TRAF6, TRAF4, TRAF5), PTGS2 and NOS2.
PTEN has lost its interaction with Phosphatidylinositol-3,4,5-trisphosphate.

Genes:
PIK3CB (101109759): phosphatidylinositol 4,5-bisphosphate 3-kinase catalytic subunit beta isoform [K00922; EC 2.7.1.153]
PIK3CA (101110015): phosphatidylinositol 4,5-bisphosphate 3-kinase catalytic subunit alpha isoform [K00922; EC 2.7.1.153]
PIK3CD (101117348): phosphatidylinositol 4,5-bisphosphate 3-kinase catalytic subunit delta isoform isoform X3 [K00922; EC 2.7.1.153]
PTEN (101119351): phosphatidylinositol 3,4,5-trisphosphate 3-phosphatase and dual-specificity protein phosphatase PTEN isoform X2 [K01110; EC 3.1.3.16, 3.1.3.48, 3.1.3.67]
FHIT (100307043): bis(5'-adenosyl)-triphosphatase [K01522; EC 3.6.1.29]
APAF1 (100135699): apoptotic protease-activating factor 1 isoform X2 [K02084]
CDK4 (100144756): cyclin-dependent kinase 4 [K02089; EC 2.7.11.22]
CDK6 (100144761): cyclin-dependent kinase 6 isoform X1 [K02091; EC 2.7.11.22]
BAX (443059): apoptosis regulator BAX isoform X1 [K02159]
BCL2 (101119602): apoptosis regulator Bcl-2 isoform X1 [K02161]
CASP3 (443031): caspase-3 isoform X1 [K02187; EC 3.4.22.56]
CDK2 (100216433): cyclin-dependent kinase 2 [K02206; EC 2.7.11.22]
CKS2 (101103869): cyclin-dependent kinase regulatory subunit CKS1 [K02219]
CKS1B (101113974): cyclin-dependent kinase regulatory subunit CKS1 [K02219]
NFKB1 (101108228): nuclear factor NF-kappa-B p105 subunit isoform X2 [K02580]
PIK3R2 (101111546): phosphatidylinositol 3-kinase regulatory subunit beta isoform X2 [K02649]
PIK3R1 (101121455): phosphatidylinositol 3-kinase regulatory subunit alpha isoform X3 [K02649]
PIK3R3 (101123247): phosphatidylinositol 3-kinase regulatory subunit gamma isoform X1 [K02649]
TRAF1 (101122077): TNF receptor-associated factor 1 isoform X4 [K03172]
TRAF2 (101105235): TNF receptor-associated factor 2 [K03173; EC 2.3.2.27]
TRAF3 (100036758): TNF receptor-associated factor 3 isoform X1 [K03174]
TRAF6 (101107132): TNF receptor-associated factor 6 isoform X2 [K03175; EC 2.3.2.27]
POLK (101109360): DNA polymerase kappa isoform X1 [K03511; EC 2.7.7.7]
SKP2 (101109483): S-phase kinase-associated protein 2 isoform X2 [K03875]
MYC (443447): myc proto-oncogene protein [K04377]
CASP9 (101110953): caspase-9 isoform X2 [K04399; EC 3.4.22.62]
GADD45G (100885762): growth arrest and DNA damage-inducible protein GADD45 gamma [K04402]
GADD45A (101115240): growth arrest and DNA damage-inducible protein GADD45 alpha [K04402]
GADD45B (101120573): growth arrest and DNA damage-inducible protein GADD45 beta [K04402]
TP53 (443421): cellular tumor antigen p53 [K04451]
MAX (101120670): protein max isoform X1 [K04453]
AKT1 (100294652): RAC-alpha serine/threonine-protein kinase [K04456; EC 2.7.11.1]
AKT3 (101118462): RAC-gamma serine/threonine-protein kinase isoform X2 [K04456; EC 2.7.11.1]
AKT2 (101119242): RAC-beta serine/threonine-protein kinase [K04456; EC 2.7.11.1]
CHUK (101111143): inhibitor of nuclear factor kappa-B kinase subunit alpha isoform X1 [K04467; EC 2.7.11.10]
CCND1 (100144763): G1/S-specific cyclin-D1 [K04503]
101106158: bcl-2-like protein 1 [K04570]
105610887: LOW QUALITY PROTEIN: bcl-2-like protein 1 [K04570]
BCL2L1 (443061): bcl-2-like protein 1 [K04570]
101107164: cyclin-dependent kinase 4 inhibitor B [K04685]
XIAP (101116381): E3 ubiquitin-protein ligase XIAP isoform X2 [K04725; EC 2.3.2.27]
NFKBIA (780520): NF-kappa-B inhibitor alpha [K04734]
RELA (101102191): transcription factor p65 [K04735]
LAMC1 (101105588): laminin subunit gamma-1 [K05635]
LAMB1 (101105743): laminin subunit beta-1 isoform X1 [K05636]
LAMA1 (101102692): laminin subunit alpha-1 isoform X1 [K05637]
LAMA2 (101117424): laminin subunit alpha-2 isoform X1 [K05637]
FN1 (100216462): fibronectin isoform X4 [K05717]
ITGB1 (443141): integrin beta-1 precursor [K05719]
PTK2 (101120842): focal adhesion kinase 1 isoform X13 [K05725; EC 2.7.10.2]
COL4A3 (101102790): collagen alpha-3(IV) chain isoform X1 [K06237]
COL4A5 (101112706): collagen alpha-5(IV) chain [K06237]
COL4A6 (101113128): collagen alpha-6(IV) chain isoform X2 [K06237]
COL4A1 (101115552): collagen alpha-1(IV) chain [K06237]
COL4A2 (101115805): collagen alpha-2(IV) chain isoform X1 [K06237]
COL4A4 (101118172): collagen alpha-4(IV) chain isoform X1 [K06237]
LAMA3 (101120460): laminin subunit alpha-3 isoform X6 [K06240]
LAMA5 (101121444): laminin subunit alpha-5 [K06240]
LAMA4 (101107969): laminin subunit alpha-4 isoform X2 [K06241]
101106719: laminin, beta 2 [K06243]
106991782: laminin, beta 2 [K06243]
LAMB3 (101105176): laminin subunit beta-3 [K06244]
LAMB4 (101106520): LOW QUALITY PROTEIN: laminin subunit beta-4 [K06245]
LAMC2 (100216328): laminin subunit gamma-2 precursor [K06246]
LAMC3 (101122429): laminin subunit gamma-3 isoform X1 [K06247]
ITGA2B (101115719): integrin alpha-IIb isoform X2 [K06476]
ITGA2 (101119848): integrin alpha-2 [K06481]
ITGA3 (101118038): integrin alpha-3 isoform X2 [K06482]
ITGA6 (101113656): integrin alpha-6 isoform X1 [K06485]
ITGAV (443143): integrin alpha-V precursor [K06487]
RB1 (100144755): retinoblastoma-associated protein isoform X1 [K06618]
E2F3 (101121809): transcription factor E2F3 isoform X1 [K06620]
CDKN1B (100127219): cyclin-dependent kinase inhibitor 1B [K06624]
CDKN1A (100302083): cyclin-dependent kinase inhibitor 1 [K06625]
CCNE1 (101107124): G1/S-specific cyclin-E1 isoform X2 [K06626]
CCNE2 (101109811): G1/S-specific cyclin-E2 isoform X1 [K06626]
IKBKB (780484): inhibitor of nuclear factor kappa-B kinase subunit beta isoform X2 [K07209; EC 2.7.11.10]
IKBKG (101107332): NF-kappa-B essential modulator isoform X3 [K07210]
RXRA (114113852): retinoic acid receptor RXR-alpha isoform X2 [K08524]
RXRB (101110798): retinoic acid receptor RXR-beta isoform X1 [K08525]
RXRG (101111845): retinoic acid receptor RXR-gamma isoform X1 [K08526]
RARB (101122663): retinoic acid receptor beta isoform X2 [K08528]
101104844: cytochrome c-like [K08738]
101107359: cytochrome c [K08738]
101110611: cytochrome c-like [K08738]
101111101: cytochrome c-like [K08738]
101113375: cytochrome c-like [K08738]
101117527: cytochrome c [K08738]
101118037: cytochrome c-like [K08738]
101123328: cytochrome c-like [K08738]
105602596: cytochrome c-like [K08738]
105603035: cytochrome c-like [K08738]
106990092: cytochrome c [K08738]
106990363: cytochrome c-like [K08738]
114108777: cytochrome c [K08738]
114113248: cytochrome c-like [K08738]
114115222: cytochrome c [K08738]
114115598: cytochrome c-like [K08738]
114115604: cytochrome c-like [K08738]
114115652: cytochrome c-like [K08738]
114117847: cytochrome c-like [K08738]
E2F2 (105606975): transcription factor E2F2 [K09389]
TRAF4 (101107451): TNF receptor-associated factor 4 [K09848]
TRAF5 (101119408): TNF receptor-associated factor 5 isoform X1 [K09849]
DDB2 (101116344): DNA damage-binding protein 2 isoform X2 [K10140]
ZBTB17 (101108588): zinc finger and BTB domain-containing protein 17 [K10500]
PTGS2 (443460): prostaglandin G/H synthase 2 precursor [K11987; EC 1.14.99.1]
NOS2 (443078): nitric oxide synthase, inducible isoform X2 [K13241; EC 1.14.13.39]
BAK1 (443062): bcl-2 homologous antagonist/killer [K14021]
BIRC2 (101119930): baculoviral IAP repeat-containing protein 2 isoform X1 [K16060]
BIRC3 (101120189): baculoviral IAP repeat-containing protein 3 [K16060]
BIRC7 (101110435): baculoviral IAP repeat-containing protein 7/8 [K16061]
E2F1 (101117526): transcription factor E2F1 [K17454]
